EMBL GEMs Leptospira licerasiae serovar Varillal str VAR 010: Purine and Pyrimidine Biosynthesis
Organism: Leptospira licerasiae serovar Varillal str VAR 010
24 reactions and 22 genes.
The model file names no subsystems; reactions are grouped by the subsystem or pathway that their identifiers have in BiGG, VMH, KEGG or MetaCyc, so a group may be only a fragment of its pathway.

reaction | equation | compartment | EC | gene rule | PMID
ADSS: Adenylosuccinate synthase | L-Aspartate + GTP + IMP -> N6-(1,2-Dicarboxyethyl)-AMP + GDP + 2 H+ + Phosphate | cytosol | 6.3.4.4 | WP_008593070.1 | -
ADSL1r: Adenylsuccinate lyase | N6-(1,2-Dicarboxyethyl)-AMP <-> AMP + Fumarate | cytosol | 4.3.2.2 | WP_008594300.1 | -
ADSL2r: Adenylosuccinate lyase | (S)-2-[5-Amino-1-(5-phospho-D-ribosyl)imidazole-4-carboxamido]succinate <-> 5-Amino-1-(5-Phospho-D-ribosyl)imidazole-4-carboxamide + Fumarate | cytosol | 4.3.2.2 | WP_008594300.1 | -
AICART: Phosphoribosylaminoimidazolecarboxamide formyltransferase | 10-Formyltetrahydrofolate + 5-Amino-1-(5-Phospho-D-ribosyl)imidazole-4-carboxamide <-> 5-Formamido-1-(5-phospho-D-ribosyl)imidazole-4-carboxamide + 5,6,7,8-Tetrahydrofolate | cytosol | 2.1.2.3 | WP_008592430.1 | -
IMPC: IMP cyclohydrolase | H2O + IMP <-> 5-Formamido-1-(5-phospho-D-ribosyl)imidazole-4-carboxamide | cytosol | 3.5.4.10 | WP_008592430.1 | -
GARFT: Phosphoribosylglycinamide formyltransferase | 10-Formyltetrahydrofolate + N1-(5-Phospho-D-ribosyl)glycinamide <-> N2-Formyl-N1-(5-phospho-D-ribosyl)glycinamide + H+ + 5,6,7,8-Tetrahydrofolate | cytosol | 2.1.2.2 | WP_008590884.1 or WP_008592347.1 | -
PRFGS: Phosphoribosylformylglycinamidine synthase | ATP + N2-Formyl-N1-(5-phospho-D-ribosyl)glycinamide + L-Glutamine + H2O -> ADP + 2-(Formamido)-N1-(5-phospho-D-ribosyl)acetamidine + L-Glutamate + H+ + Phosphate | cytosol | 6.3.5.3 | WP_008593370.1 or WP_008595166.1 | -
PRAIS: Phosphoribosylaminoimidazole synthase | ATP + 2-(Formamido)-N1-(5-phospho-D-ribosyl)acetamidine -> ADP + 5-amino-1-(5-phospho-D-ribosyl)imidazole + 2 H+ + Phosphate | cytosol | 6.3.3.1 | WP_008593093.1 or WP_008595838.1 | -
ASPCT: Aspartate carbamoyltransferase | L-Aspartate + Carbamoyl phosphate -> N-Carbamoyl-L-aspartate + H+ + Phosphate | cytosol | 2.1.3.2 | WP_008592901.1 | -
DHORTS: Dihydroorotase | (S)-Dihydroorotate + H2O <-> N-Carbamoyl-L-aspartate + H+ | cytosol | 3.5.2.3 | WP_008591687.1 or WP_008592901.1 | -
CTPS2: CTP synthase (glutamine) | ATP + L-Glutamine + H2O + UTP -> ADP + CTP + L-Glutamate + 2 H+ + Phosphate | cytosol | 6.3.4.2 | WP_008590928.1 | -
DHORD2: Dihydoorotic acid dehydrogenase (quinone8) | (S)-Dihydroorotate + Ubiquinone-8 -> Orotate + Ubiquinol-8 | cytosol | - | WP_008589552.1 | -
ORPT: Orotate phosphoribosyltransferase | Orotidine 5'-phosphate + Diphosphate <-> Orotate + 5-Phospho-alpha-D-ribose 1-diphosphate | cytosol | 2.4.2.10 | WP_008590431.1 | -
GLUPRT: Glutamine phosphoribosyldiphosphate amidotransferase | L-Glutamine + H2O + 5-Phospho-alpha-D-ribose 1-diphosphate -> L-Glutamate + Diphosphate + 5-Phospho-beta-D-ribosylamine | cytosol | 2.4.2.14 | WP_008591611.1 | -
PRAGSr: Phosphoribosylglycinamide synthase | ATP + Glycine + 5-Phospho-beta-D-ribosylamine <-> ADP + N1-(5-Phospho-D-ribosyl)glycinamide + H+ + Phosphate | cytosol | 6.3.4.13 | WP_008593093.1 | -
GART: GAR transformylase-T | ATP + Formate + N1-(5-Phospho-D-ribosyl)glycinamide -> ADP + N2-Formyl-N1-(5-phospho-D-ribosyl)glycinamide + H+ + Phosphate | cytosol | 2.1.2.- | WP_008590884.1 | -
DHORD5: Dihydroorotic acid (menaquinone-8) | (S)-Dihydroorotate + Menaquinone 8 -> Menaquinol 8 + Orotate | cytosol | - | WP_008589552.1 | -
DHORDi: Dihydoorotic acid dehydrogenase  irreversible | (S)-Dihydroorotate + O2 -> Hydrogen peroxide + Orotate | cytosol | 1.3.99.11 | WP_008589552.1 | -
IMPD: IMP dehydrogenase | H2O + IMP + NAD+ -> H+ + NADH + Xanthosine 5'-phosphate | cytosol | 1.1.1.205 | WP_008591997.1 or WP_008592675.1 | -
GMPS: GMP synthase | ATP + Ammonium + Xanthosine 5'-phosphate -> AMP + GMP + 2 H+ + Diphosphate | cytosol | 6.3.5.2 | WP_008591477.1 or WP_008592320.1 | -
GK2: Guanylate kinase  GMPdATP | DATP + GMP <-> DADP + GDP | cytosol | 2.7.4.8 | WP_081467339.1 | -
GMPS2: GMP synthase | ATP + L-Glutamine + H2O + Xanthosine 5'-phosphate -> AMP + L-Glutamate + GMP + 2 H+ + Diphosphate | cytosol | 6.3.5.2 | WP_008591477.1 or WP_008592320.1 | -
OMPDC: Orotidine-5'-phosphate decarboxylase | H+ + Orotidine 5'-phosphate -> CO2 + UMP | cytosol | 4.1.1.23 | WP_008589000.1 | -
PRASCSi: Phosphoribosylaminoimidazolesuccinocarboxamide synthase | 5-amino-1-(5-phospho-D-ribosyl)imidazole-4-carboxylate + L-Aspartate + ATP -> (S)-2-[5-Amino-1-(5-phospho-D-ribosyl)imidazole-4-carboxamido]succinate + ADP + H+ + Phosphate | cytosol | 6.3.2.6 | WP_008593229.1 | -

Genes: WP_008594300.1, WP_008593070.1, WP_008592430.1, WP_008592901.1, WP_008590928.1, WP_008589552.1, WP_008591687.1, WP_008590884.1, WP_008592347.1, WP_081467339.1, WP_008591611.1, WP_008591477.1, WP_008592320.1, WP_008591997.1, WP_008592675.1, WP_008589000.1, WP_008590431.1, WP_008593093.1, WP_008595838.1, WP_008593229.1, WP_008593370.1, WP_008595166.1